Tyrosine metabolism - Morganella morganii
KEGG pathway mmk00350
Organism: Morganella morganii (Prokaryotes > Bacteria > Enterobacteria > Morganella)
Projected from a reference pathway through KEGG orthologs, so not all of it need apply to this organism.
Class: Metabolism > Amino acid metabolism

## Reactions
- L-Tyrosine <=> 3-(4-Hydroxyphenyl)pyruvate. L-Tyrosine + 2-Oxoglutarate <=> 3-(4-Hydroxyphenyl)pyruvate + L-Glutamate (R00734, EC 2.6.1.1, 2.6.1.57, 2.6.1.9). Catalysed by aspartate aminotransferase: MU9_1551; histidinol-phosphate aminotransferase: MU9_1487, MU9_2713; aromatic-amino-acid transaminase: MU9_740.
- L-Tyrosine <=> Phenol. L-Tyrosine + H2O <=> Phenol + Pyruvate + Ammonia (R00728, EC 4.1.99.2). Catalysed by tyrosine phenol-lyase: MU9_2951.
- 4-Hydroxyphenylacetate => 3,4-Dihydroxyphenylacetate. 4-Hydroxyphenylacetate + Oxygen + NADH + H+ <=> 3,4-Dihydroxyphenylacetate + NAD+ + H2O (R02698, EC 1.14.14.9). Catalysed by flavin reductase (NADH): MU9_1190.
- Succinate semialdehyde => Succinate. Succinate semialdehyde + NAD+ + H2O <=> Succinate + NADH + H+ (R00713, EC 1.2.1.16). Catalysed by succinate-semialdehyde dehydrogenase / glutarate-semialdehyde dehydrogenase: MU9_1191.
- Succinate semialdehyde => Succinate. Succinate semialdehyde + NADP+ + H2O <=> Succinate + NADPH + H+ (R00714, EC 1.2.1.16, 1.2.1.79). Catalysed by succinate-semialdehyde dehydrogenase / glutarate-semialdehyde dehydrogenase: MU9_1191.
- 3-Hydroxyphenylacetate => 3,4-Dihydroxyphenylacetate. 3-Hydroxyphenylacetate + Oxygen + NADH + H+ <=> 3,4-Dihydroxyphenylacetate + NAD+ + H2O (R03299, EC 1.14.14.9). Catalysed by flavin reductase (NADH): MU9_1190.
- 3,4-Dihydroxyphenylethyleneglycol <=> 3,4-Dihydroxymandelaldehyde. 3,4-Dihydroxyphenylethyleneglycol + NAD+ <=> 3,4-Dihydroxymandelaldehyde + NADH + H+ (R04880, EC 1.1.1.1). Catalysed by S-(hydroxymethyl)glutathione dehydrogenase / alcohol dehydrogenase: MU9_1071; acetaldehyde dehydrogenase / alcohol dehydrogenase: MU9_2315; alcohol dehydrogenase, propanol-preferring: MU9_3164.
